Pyruvate metabolism in Enterococcus asini ATCC 700915
Subsystem of AGORA2 Enterococcus asini ATCC 700915, a genome-scale metabolic model of Enterococcus asini ATCC 700915, version 2.01. It holds 18 reactions and 27 genes.

1. acetate kinase (ACKr), EC 2.7.2.1
   Acetate + ATP <=> Acetyl phosphate + ADP  (cytosol)
   Genes: g.30358.CDS.66

2. phosphotransacetylase (PTAr), EC 2.3.1.8
   Acetyl-CoA + phosphate <=> Acetyl phosphate + CoA  (cytosol)
   Genes: g.30358.CDS.494

3. alcohol dehydrogenase (glycerol) (ALCD19), EC 1.1.1.1
   D-Glyceraldehyde + H+ + NADH <=> Glycerol + NAD+  (cytosol)
   Genes: g.30358.CDS.214 or g.30358.CDS.653 or g.30358.CDS.1837

4. alcohol dehydrogenase (butanol) (ALCD4), EC 1.1.1.-
   butanol + NAD+ <=> Butanal + H+ + NADH  (cytosol)
   Genes: unknown gene and g.30358.CDS.2154

5. Dihydroxyacetone phosphotransferase (DHAPT), EC 2.7.1.121
   glycerone + Phosphoenolpyruvate => Dihydroxyacetone phosphate + Pyruvate  (cytosol)
   Genes: g.30358.CDS.2160 or g.30358.CDS.2160 or g.30358.CDS.2205 or g.30358.CDS.2251

6. Methylglyoxal Synthase (MGSA), EC 4.2.3.3
   Dihydroxyacetone phosphate => methylglyoxal + phosphate  (cytosol)
   Genes: g.30358.CDS.330

7. Lactoylglutathione Lyase (LGTHL), EC 4.4.1.5
   Reduced glutathione + methylglyoxal => (R)-S-lactoylglutathionate(1-)  (cytosol)
   Genes: g.30358.CDS.2416 or g.30358.CDS.148

8. Hydroxyacylglutathione Hydrolase (GLYOX), EC 3.1.2.6
   H2O + (R)-S-lactoylglutathionate(1-) => Reduced glutathione + H+ + D-lactate  (cytosol)
   Genes: g.30358.CDS.1874

9. pyruvate formate lyase (PFL), EC 2.3.1.54
   CoA + Pyruvate => Acetyl-CoA + Formate  (cytosol)
   Genes: (g.30358.CDS.1708 or g.30358.CDS.646) or (g.30358.CDS.339 or g.30358.CDS.1606)

10. acetaldehyde dehydrogenase (acetylating) (ACALD), EC 1.2.1.10
   Acetaldehyde + CoA + NAD+ <=> Acetyl-CoA + H+ + NADH  (cytosol)
   Genes: g.30358.CDS.1837

11. Acetyl-CoA:carbon-dioxide ligase (ADP-forming) (ACCOACL), EC 6.4.1.2
   Acetyl-CoA + Carboxybiotin-carboxyl-carrier protein => Holocarboxylase (biotin covalent bound to Lys residue of apoC) + Malonyl-CoA  (cytosol)
   Genes: g.30358.CDS.2360 and g.30358.CDS.2254

12. Pyruvate-flavodoxin oxidoreductase (EC 1.2.7.-) (POR4), EC 1.2.7.1
   Acetyl-CoA + CO2 + Reduced ferredoxin <=> CoA + Oxidized ferredoxin + H+ + Pyruvate  (cytosol)
   Genes: g.30358.CDS.692

13. pyruvate oxidase (PYROX), EC 1.2.3.3
   H+ + O2 + phosphate + Pyruvate => Acetyl phosphate + CO2 + Hydrogen peroxide  (cytosol)
   Genes: g.30358.CDS.397

14. S lactate acetaldehyde lyase formate forming (LACL)
   L-lactate => Acetaldehyde + Formate  (cytosol)
   Genes: g.30358.CDS.649 or g.30358.CDS.1572 or g.30358.CDS.551

15. Lactaldehyde reductase (glycolaldehyde) (LCAR2)
   glycolaldehyde + H+ + NADH <=> 1,2-Ethanediol + NAD+  (cytosol)
   Genes: g.30358.CDS.1666

16. L-Lactate dehydrogenase, irreversible (L_LACD)
   2 Ferricytochrome c + L-lactate => 2 Ferrocytochrome C + 2 H+ + Pyruvate  (cytosol)
   Genes: g.30358.CDS.1110 or g.30358.CDS.950

17. L-Lactate dehydrogenase (ubiquinone) (L_LACD2), EC 1.1.2.3
   L-lactate + Ubiquinone-8 => Pyruvate + Ubiquinol-8  (cytosol)
   Genes: g.30358.CDS.950 or g.30358.CDS.1110

18. L-Lactate dehydrogenase (menaquinone) (L_LACD3), EC 1.1.2.3
   L-lactate + Menaquinone 8 => Menaquinol 8 + Pyruvate  (cytosol)
   Genes: g.30358.CDS.1110 or g.30358.CDS.950

Genes: g.30358.CDS.1837, g.30358.CDS.2360, g.30358.CDS.2254, g.30358.CDS.66, g.30358.CDS.214, g.30358.CDS.653, g.30358.CDS.2154, g.30358.CDS.2160, g.30358.CDS.2205, g.30358.CDS.2251, g.30358.CDS.1874, g.30358.CDS.649, g.30358.CDS.1572, g.30358.CDS.551, g.30358.CDS.1666, g.30358.CDS.2416, g.30358.CDS.148, g.30358.CDS.1110, g.30358.CDS.950, g.30358.CDS.330, g.30358.CDS.1708, g.30358.CDS.646, g.30358.CDS.339, g.30358.CDS.1606, g.30358.CDS.692, g.30358.CDS.494, g.30358.CDS.397